Entner-Doudoroff pathway in Enterobacter genomosp. O

Class: Carbohydrate metabolism. Proteins placed by automatic annotation (unreviewed entries).

Member: phosphogluconate dehydratase (EC 4.2.1.12). Genes: edd (AWI28_04875, A0A0X4ECX8)
  6-phospho-D-gluconate = 2-dehydro-3-deoxy-6-phospho-D-gluconate + H2O [RHEA:17277]
